Amino sugar and nucleotide sugar metabolism - Sphingomonas koreensis
KEGG pathway skr00520
Organism: Sphingomonas koreensis (Prokaryotes > Bacteria > Alphaproteobacteria > Sphingomonas)
Genes are placed on KEGG's reference pathway by orthology. The organism may not use every step.
Class: Metabolism > Glycan biosynthesis and metabolism

## UDP-MurNAc biosynthesis, Fru-6P => UDP-MurNAc (module M00995, complete in this genome)
Step 1: D-Fructose 6-phosphate => D-Glucosamine 6-phosphate. L-Glutamine + D-Fructose 6-phosphate <=> L-Glutamate + D-Glucosamine 6-phosphate (R00768, EC 2.6.1.16). Catalysed by glutamine---fructose-6-phosphate transaminase (isomerizing): BRX40_06900, BRX40_18310.
Step 2: D-Glucosamine 6-phosphate <=> alpha-D-Glucosamine 1-phosphate. alpha-D-Glucosamine 1-phosphate <=> D-Glucosamine 6-phosphate (R02060, EC 5.4.2.10). Catalysed by phosphoglucosamine mutase: BRX40_02560.
Step 3: alpha-D-Glucosamine 1-phosphate => N-Acetyl-alpha-D-glucosamine 1-phosphate. Acetyl-CoA + alpha-D-Glucosamine 1-phosphate <=> CoA + N-Acetyl-alpha-D-glucosamine 1-phosphate (R05332, EC 2.3.1.157). Catalysed by bifunctional UDP-N-acetylglucosamine pyrophosphorylase / glucosamine-1-phosphate N-acetyltransferase: BRX40_18320.
Step 4: N-Acetyl-alpha-D-glucosamine 1-phosphate => UDP-N-acetyl-alpha-D-glucosamine. UTP + N-Acetyl-alpha-D-glucosamine 1-phosphate <=> Diphosphate + UDP-N-acetyl-alpha-D-glucosamine (R00416, EC 2.7.7.23). Catalysed by bifunctional UDP-N-acetylglucosamine pyrophosphorylase / glucosamine-1-phosphate N-acetyltransferase: BRX40_18320.
Step 5: UDP-N-acetyl-alpha-D-glucosamine => UDP-N-acetyl-3-(1-carboxyvinyl)-D-glucosamine. Phosphoenolpyruvate + UDP-N-acetyl-alpha-D-glucosamine <=> UDP-N-acetyl-3-(1-carboxyvinyl)-D-glucosamine + Orthophosphate (R00660, EC 2.5.1.7). Catalysed by UDP-N-acetylglucosamine 1-carboxyvinyltransferase: BRX40_08745.
Step 6: UDP-N-acetyl-3-(1-carboxyvinyl)-D-glucosamine => UDP-N-acetylmuramate. UDP-N-acetylmuramate + NAD+ <=> UDP-N-acetyl-3-(1-carboxyvinyl)-D-glucosamine + NADH + H+ (R03191, EC 1.3.1.98). Catalysed by UDP-N-acetylmuramate dehydrogenase: BRX40_19160. Alternatively: UDP-N-acetylmuramate + NADP+ <=> UDP-N-acetyl-3-(1-carboxyvinyl)-D-glucosamine + NADPH + H+ (R03192, EC 1.3.1.98). Catalysed by UDP-N-acetylmuramate dehydrogenase: BRX40_19160.

## GDP-Man biosynthesis, Fru-6P => GDP-Man (module M01000, complete in this genome)
Step 1: D-Fructose 6-phosphate <=> D-Mannose 6-phosphate. D-Mannose 6-phosphate <=> D-Fructose 6-phosphate (R00772, EC 5.3.1.8). Catalysed by mannose-6-phosphate isomerase: BRX40_09685, BRX40_22370; mannose-1-phosphate guanylyltransferase / mannose-6-phosphate isomerase: BRX40_22260.
Step 2: D-Mannose 6-phosphate <=> D-Mannose 1-phosphate (R01818, EC 5.4.2.8). Catalysed by phosphomannomutase: BRX40_04720.
Step 3: D-Mannose 1-phosphate <=> GDP-mannose. GTP + D-Mannose 1-phosphate <=> Diphosphate + GDP-mannose (R00885, EC 2.7.7.13). Catalysed by mannose-1-phosphate guanylyltransferase: BRX40_08340; mannose-1-phosphate guanylyltransferase / mannose-6-phosphate isomerase: BRX40_22260.

## UDP-GlcA/GalA biosynthesis, UDP-Glc => UDP-GlcA => UDP-GalA (module M00999, complete in this genome)
Step 1: UDP-glucose => UDP-glucuronate. UDP-glucose + H2O + 2 NAD+ <=> UDP-glucuronate + 2 NADH + 2 H+ (R00286, EC 1.1.1.22). Catalysed by UDPglucose 6-dehydrogenase: BRX40_16210.
Step 2: UDP-glucuronate <=> UDP-D-galacturonate (R01385, EC 5.1.3.6). Catalysed by UDP-glucuronate 4-epimerase: BRX40_16015, BRX40_20815.

## UDP-Glc biosynthesis, Glc => UDP-Glc (module M00549, partly present)
Step 1: alpha-D-Glucose => alpha-D-Glucose 6-phosphate. ATP + alpha-D-Glucose <=> ADP + alpha-D-Glucose 6-phosphate (R01786, EC 2.7.1.2). Catalysed by glucokinase: BRX40_15170.
Step 2: alpha-D-Glucose 6-phosphate <=> D-Glucose 1-phosphate. Reaction R00959. No gene is listed for this step.
Step 3: D-Glucose 1-phosphate <=> UDP-glucose. UTP + D-Glucose 1-phosphate <=> Diphosphate + UDP-glucose (R00289, EC 2.7.7.9). Catalysed by UTP--glucose-1-phosphate uridylyltransferase: BRX40_20810.

## UDP-MurNAc biosynthesis, anhMurNAc => UDP-MurNAc (module M00996, partly present)
Step 1: 1,6-Anhydro-N-acetyl-beta-muramate => N-Acetylmuramic acid 6-phosphate. Reaction R12755. No gene is listed for this step.
Step 2: N-Acetylmuramic acid 6-phosphate => N-Acetylmuramate. Reaction R11785. No gene is listed for this step.
Step 3: N-Acetylmuramate => N-Acetylmuramic acid alpha-1-phosphate. N-Acetylmuramate + ATP <=> N-Acetylmuramic acid alpha-1-phosphate + ADP (R11024, EC 2.7.1.221). Catalysed by N-acetylmuramate 1-kinase: BRX40_16310.
Step 4: N-Acetylmuramic acid alpha-1-phosphate => UDP-N-acetylmuramate. N-Acetylmuramic acid alpha-1-phosphate + UTP <=> UDP-N-acetylmuramate + Diphosphate (R11025, EC 2.7.7.99). Catalysed by N-acetyl-alpha-D-muramate 1-phosphate uridylyltransferase: BRX40_16305.

## Further reactions
* UDP-glucose <=> UDP-alpha-D-galactose (R00291, EC 5.1.3.2). Catalysed by UDP-glucose 4-epimerase: BRX40_08640.
* UDP-N-acetyl-alpha-D-glucosamine <=> UDP-N-acetyl-D-mannosamine (R00420, EC 5.1.3.14). Catalysed by UDP-N-acetylglucosamine 2-epimerase (non-hydrolysing): BRX40_20820.
* Chitin => N-Acetyl-D-glucosamine. Chitin + H2O <=> N-Acetyl-D-glucosamine + Chitin (R01206, EC 3.2.1.14). Catalysed by chitinase: BRX40_06935.
* N-Acetyl-D-glucosamine 6-phosphate => D-Glucosamine 6-phosphate. N-Acetyl-D-glucosamine 6-phosphate + H2O <=> D-Glucosamine 6-phosphate + Acetate (R02059, EC 3.5.1.25). Catalysed by N-acetylglucosamine-6-phosphate deacetylase: BRX40_06895.
* N-Acetyl-D-glucosamine => N-Acetyl-D-glucosamine 6-phosphate. Protein N(pi)-phospho-L-histidine + N-Acetyl-D-glucosamine <=> Protein histidine + N-Acetyl-D-glucosamine 6-phosphate (R05199, EC 2.7.1.193). Catalysed by N-acetylglucosamine PTS system EIICBA or EIICB component: BRX40_06885.
* N-Acetyl-D-glucosamine => N-Acetyl-alpha-D-glucosamine 1-phosphate. N-Acetyl-D-glucosamine + ATP <=> N-Acetyl-alpha-D-glucosamine 1-phosphate + ADP (R08968, EC 2.7.1.162, 2.7.1.-). Catalysed by N-acetylmuramate 1-kinase: BRX40_16310.
* Chitin => Chitobiose. Chitin + H2O <=> Chitobiose + Chitin (R02334, EC 3.2.1.14). Catalysed by chitinase: BRX40_06935.
* Chitobiose => N-Acetyl-D-glucosamine. Chitobiose + H2O <=> 2 N-Acetyl-D-glucosamine (R00022, EC 3.2.1.52). Catalysed by beta-N-acetylhexosaminidase: BRX40_12280, BRX40_19090; hexosaminidase: BRX40_06780, BRX40_06940.
* alpha-D-Glucose 6-phosphate <=> beta-D-Fructose 6-phosphate (R02740, EC 5.3.1.9). Catalysed by glucose-6-phosphate isomerase: BRX40_02530; transaldolase / glucose-6-phosphate isomerase: BRX40_22210.
* alpha-D-Glucose 6-phosphate <=> D-Fructose 6-phosphate (R13199, EC 5.3.1.9). Catalysed by glucose-6-phosphate isomerase: BRX40_02530; transaldolase / glucose-6-phosphate isomerase: BRX40_22210.
* D-Glucose 1-phosphate <=> CDP-glucose. CTP + D-Glucose 1-phosphate <=> Diphosphate + CDP-glucose (R00956, EC 2.7.7.33). Catalysed by glucose-1-phosphate cytidylyltransferase: BRX40_11820, BRX40_15870.
* D-Glucose 1-phosphate => dTDP-glucose. dTTP + D-Glucose 1-phosphate <=> Diphosphate + dTDP-glucose (R02328, EC 2.7.7.24). Catalysed by glucose-1-phosphate thymidylyltransferase: BRX40_20960.
* 1,4-beta-D-Xylan => D-Xylose. D-Xylose + 1,4-beta-D-Xylan <=> 1,4-beta-D-Xylan + H2O (R01433, EC 3.2.1.37). Catalysed by xylan 1,4-beta-xylosidase: BRX40_04210, BRX40_21655.
* D-Mannose => D-Mannose 6-phosphate. Protein N(pi)-phospho-L-histidine + D-Mannose <=> Protein histidine + D-Mannose 6-phosphate (R02630, EC 2.7.1.191). Catalysed by mannose PTS system EIIA component: BRX40_10245.
* D-Fructose => D-Fructose 6-phosphate. ATP + D-Fructose <=> ADP + D-Fructose 6-phosphate (R00760, EC 2.7.1.4). Catalysed by fructokinase: BRX40_16095.

## Compounds on the reference map, across all species
UDP-glucose; D-Glucose; UDP-N-acetyl-alpha-D-glucosamine; UDP-alpha-D-galactose; D-Fructose 6-phosphate; D-Fructose; GDP-mannose; D-Glucose 1-phosphate; N-Acetyl-D-glucosamine; D-Mannose; UDP-glucuronate; D-Xylose; UDP-D-xylose; D-Glucuronate; UDP-N-acetyl-D-galactosamine; D-Arabinose; L-Arabinose; alpha-D-Glucose; D-Mannose 6-phosphate; GDP-L-fucose; D-Glucosamine; D-Galacturonate; D-Glucosamine 6-phosphate; N-Acetyl-D-glucosamine 6-phosphate; GDP-glucose; alpha-D-Galactose 1-phosphate; Chitin; ADP-glucose; CDP-glucose; UDP-D-galacturonate; D-Mannose 1-phosphate; N-Acetyl-D-mannosamine; alpha-D-Glucose 6-phosphate; Pectin; Chitosan; dTDP-glucose; UDP-L-arabinose; GDP-D-mannuronate; alpha-D-Galactose; L-Fucose; UDP-N-acetylmuramate; N-Acetyl-D-galactosamine; UDP-N-acetyl-D-mannosamine; UDP-apiose; Chitobiose; D-Galactosamine; GDP-L-galactose; 1,4-beta-D-Xylan; Arabinan; N-Acetylmuramate; L-Fucose 1-phosphate; UDP-alpha-D-galactofuranose; alpha-D-Xylose 1-phosphate; beta-L-Arabinose 1-phosphate; 1-Phospho-alpha-D-galacturonate; N-Acetyl-D-mannosamine 6-phosphate; N-Acetyl-alpha-D-glucosamine 1-phosphate; UDP-N-acetyl-3-(1-carboxyvinyl)-D-glucosamine; D-Glucuronate 1-phosphate; D-Glucosaminide; alpha-D-Glucosamine 1-phosphate; N-Acetyl-D-galactosamine 6-phosphate; D-Galactosamine 6-phosphate; UDP-6-sulfoquinovose; GDP-L-gulose; alpha-D-Arabinopyranose 1-phosphate; N-Acetylmuramic acid 6-phosphate; GDP-D-arabinopyranose; N-Acetyl-alpha-D-galactosamine 1-phosphate; UDP-L-arabinofuranose; 1,6-Anhydro-N-acetyl-beta-muramate; N-Acetylmuramic acid alpha-1-phosphate; alpha-D-Galactosamine 1-phosphate

## Modules complete in this genome
* UDP-GlcNAc biosynthesis, prokaryotes, Fru-6P => UDP-GlcNAc (M00909)
* UDP-MurNAc biosynthesis, Fru-6P => UDP-MurNAc (M00995)
* UDP-GlcA/GalA biosynthesis, UDP-Glc => UDP-GlcA => UDP-GalA (M00999)
* GDP-Man biosynthesis, Fru-6P => GDP-Man (M01000)

## Related pathways
* Glycolysis / Gluconeogenesis; Pentose and glucuronate interconversions; Fructose and mannose metabolism; Galactose metabolism; Ascorbate and aldarate metabolism; Starch and sucrose metabolism; Streptomycin biosynthesis; Polyketide sugar unit biosynthesis; Acarbose and validamycin biosynthesis; Biosynthesis of various nucleotide sugars; Peptidoglycan biosynthesis
